Nucleotide metabolism > deoxynucleotides > biosynthesis > thymidylate synthase
Gossypium hirsutum, MapMan bin assignment (PLAZA 5.0)

Identifier: 6.3.1.2
Parent bin: Nucleotide metabolism > deoxynucleotides > biosynthesis

Genes assigned to this bin (6):
Gohir.A01G004300 Gohir.A03G196200 Gohir.A05G191700 Gohir.D01G004300 Gohir.D02G217400 Gohir.D05G195000
